# Vesicle trafficking > post-Golgi trafficking > vesicle tethering > RAB5-RAB7-dependent pathway > MON1-CCZ1 RAB7 nucleotide exchange factor complex > component CCZ1

Organism: Phyllostachys edulis
Source: MapMan bin assignment (PLAZA 5.0)

Genes assigned to this bin (2):
- PH02Gene42517
- PH02Gene34823

Identifier: 22.3.4.5.5.2
Parent bin: Vesicle trafficking > post-Golgi trafficking > vesicle tethering > RAB5-RAB7-dependent pathway > MON1-CCZ1 RAB7 nucleotide exchange factor complex
